Bacterial secretion system - Leptotrichia hofstadii
KEGG pathway lhf03070
Organism: Leptotrichia hofstadii (Prokaryotes > Bacteria > Fusobacteriota > Leptotrichia)
Derived from the reference map by orthology, which does not show that the pathway is active here.
Only part of this genome's gene assignments is listed here.
Class: Environmental Information Processing > Membrane transport

Gram-negative bacteria secrete a wide range of proteins whose functions include biogenesis of organelles, such as pilli and flagella, nutrient acquisition, virulence, and efflux of drugs and other toxins. Six distinct secretion systems have been shown to mediate protein export through the inner and outer membranes of Gram-negative bacteria. These pathways are highly conserved throughout the Gram-negative bacterial species. In Gram-positive bacteria, secreted proteins are commonly translocated across the single membrane by the Sec pathway or the two-arginine (Tat) pathway.

Genes
* secA (JCM16775_1594): preprotein translocase subunit SecA [K03070; EC 7.4.2.8]
* secD (JCM16775_2100): preprotein translocase subunit SecD [K03072]
* secF (JCM16775_2099): preprotein translocase subunit SecF [K03074]
* secY (JCM16775_2310): preprotein translocase subunit SecY [K03076]
* JCM16775_0091: signal recognition particle protein [K03106; EC 3.6.5.4]
